Chloroalkane and chloroalkene degradation - Pseudomonas nanhaiensis
KEGG pathway pnn00625
Organism: Pseudomonas nanhaiensis (Prokaryotes > Bacteria > other Gammaproteobacteria > Halopseudomonas)
The steps and any description are KEGG's general ones. This genome's genes are matched to them by orthology.
Only part of this genome's gene assignments is listed here.
Class: Metabolism > Xenobiotics biodegradation and metabolism

Reactions:
- Chloroacetaldehyde => Chloroacetic acid. Chloroacetaldehyde + NAD+ + H2O <=> Chloroacetic acid + NADH + H+ (R05286, EC 1.2.1.3). Catalysed by aldehyde dehydrogenase (NAD+): KEM63_07855.
- Chloroacetic acid => Glycolate. Chloroacetic acid + H2O <=> Glycolate + Hydrochloric acid (R05287, EC 3.8.1.2). Catalysed by 2-haloacid dehalogenase: KEM63_01380.
- trans-3-Chloro-2-propene-1-ol => trans-3-Chloroallyl aldehyde. trans-3-Chloro-2-propene-1-ol + NAD+ <=> trans-3-Chloroallyl aldehyde + NADH + H+ (R05233, EC 1.1.1.1). Catalysed by S-(hydroxymethyl)glutathione dehydrogenase / alcohol dehydrogenase: KEM63_04780.
- trans-3-Chloroallyl aldehyde => trans-3-Chloroacrylic acid. trans-3-Chloroallyl aldehyde + H2O <=> trans-3-Chloroacrylic acid + 2 H+ (R05237, EC 1.2.1.3). Catalysed by aldehyde dehydrogenase (NAD+): KEM63_07855.
- cis-3-Chloro-2-propene-1-ol => cis-3-Chloroallyl aldehyde. cis-3-Chloro-2-propene-1-ol + NAD+ <=> cis-3-Chloroallyl aldehyde + NADH + H+ (R05234, EC 1.1.1.1). Catalysed by S-(hydroxymethyl)glutathione dehydrogenase / alcohol dehydrogenase: KEM63_04780.
- cis-3-Chloroallyl aldehyde => cis-3-Chloroacrylic acid. cis-3-Chloroallyl aldehyde + H2O <=> cis-3-Chloroacrylic acid + 2 H+ (R05238, EC 1.2.1.3). Catalysed by aldehyde dehydrogenase (NAD+): KEM63_07855.
